Histidine metabolism in Rhodococcus kunmingensis DSM 45001
Subsystem of EMBL GEMs Rhodococcus kunmingensis DSM 45001, a genome-scale metabolic model of Rhodococcus kunmingensis DSM 45001. It holds 11 reactions and 13 genes.
The model file names no subsystems; reactions are grouped by the subsystem or pathway that their identifiers have in BiGG, VMH, KEGG or MetaCyc, so a group may be only a fragment of its pathway.

1. Allantoate amidinohydrolase  reversible, EC 3.5.3.4
   Allantoate + H2O <-> (-)-Ureidoglycolate + Urea  (cytosol)
   Genes: WP_068270725.1

2. Phosphoribosylpyrophosphate synthetase, EC 2.7.6.1
   ATP + Alpha-D-Ribose 5-phosphate <-> AMP + H+ + 5-Phospho-alpha-D-ribose 1-diphosphate  (cytosol)
   Genes: WP_068273630.1

3. ATP phosphoribosyltransferase, EC 2.4.2.17
   ATP + 5-Phospho-alpha-D-ribose 1-diphosphate -> Diphosphate + 1-(5-Phosphoribosyl)-ATP  (cytosol)
   Genes: WP_068271873.1

4. Phosphoribosyl-ATP pyrophosphatase, EC 3.6.1.31
   H2O + 1-(5-Phosphoribosyl)-ATP -> H+ + Diphosphate + 1-(5-Phosphoribosyl)-AMP  (cytosol)
   Genes: WP_068271871.1

5. Phosphoribosyl-AMP cyclohydrolase, EC 3.5.4.19
   H2O + 1-(5-Phosphoribosyl)-AMP -> 1-(5-Phosphoribosyl)-5-[(5-phosphoribosylamino)methylideneamino]imidazole-4-carboxamide  (cytosol)
   Genes: WP_068272441.1

6. 1-(5-phosphoribosyl)-5-[(5-phosphoribosylamino)methylideneamino)imidazole-4-carboxamide isomerase, EC 5.3.1.16
   1-(5-Phosphoribosyl)-5-[(5-phosphoribosylamino)methylideneamino]imidazole-4-carboxamide <-> 5-[(5-phospho-1-deoxyribulos-1-ylamino)methylideneamino]-1-(5-phosphoribosyl)imidazole-4-carboxamide  (cytosol)
   Genes: WP_068272433.1

7. Imidazole-glycerol-3-phosphate synthase, EC 4.1.3.-
   L-Glutamine + 5-[(5-phospho-1-deoxyribulos-1-ylamino)methylideneamino]-1-(5-phosphoribosyl)imidazole-4-carboxamide -> 5-Amino-1-(5-Phospho-D-ribosyl)imidazole-4-carboxamide + D-erythro-1-(Imidazol-4-yl)glycerol 3-phosphate + L-Glutamate + H+  (cytosol)
   Genes: WP_068272437.1

8. Imidazoleglycerol-phosphate dehydratase, EC 4.2.1.19
   D-erythro-1-(Imidazol-4-yl)glycerol 3-phosphate -> H2O + 3-(Imidazol-4-yl)-2-oxopropyl phosphate  (cytosol)
   Genes: WP_068272423.1

9. Histidinol-phosphate transaminase, EC 2.6.1.9
   L-Glutamate + 3-(Imidazol-4-yl)-2-oxopropyl phosphate -> 2-Oxoglutarate + L-Histidinol phosphate  (cytosol)
   Genes: WP_068269626.1 or WP_068272422.1 or WP_068276936.1

10. Histidinol-phosphatase, EC 3.1.3.15
   H2O + L-Histidinol phosphate -> L-Histidinol + Phosphate  (cytosol)
   Genes: WP_068269955.1

11. Histidinol dehydrogenase, EC 1.1.1.23
   H2O + L-Histidinol + 2 Nicotinamide adenine dinucleotide -> 3 H+ + L-Histidine + 2 Nicotinamide adenine dinucleotide - reduced  (cytosol)
   Genes: WP_068272421.1